AGORA2 Klebsiella pneumoniae ERR2221115: Citric acid cycle
Organism: Klebsiella pneumoniae ERR2221115
24 reactions and 28 genes.
Reactions are grouped by the subsystem they have in other AGORA2 strains.

1. aconitase (half-reaction A, Citrate hydro-lyase), EC 4.2.1.3
   Citrate <-> cis-Aconitate + Water  (cytoplasm)
   Genes: ERR2221115.contigs.RAST.CDS.3853 or (unknown gene and ERR2221115.contigs.RAST.CDS.2174)

2. aconitase (half-reaction B, Isocitrate hydro-lyase), EC 4.2.1.3
   cis-Aconitate + Water <-> Isocitrate  (cytoplasm)
   Genes: ERR2221115.contigs.RAST.CDS.3853 or (ERR2221115.contigs.RAST.CDS.2174 and unknown gene)

3. isocitrate dehydrogenase NAD irreversible
   Isocitrate + Nicotinamide adenine dinucleotide -> 2-Oxoglutarate + Carbon dioxide + Nicotinamide adenine dinucleotide - reduced  (cytoplasm)

4. isocitrate dehydrogenase (NADP), EC 1.1.1.42
   Isocitrate + Nicotinamide adenine dinucleotide phosphate <-> 2-Oxoglutarate + Carbon dioxide + Nicotinamide adenine dinucleotide phosphate - reduced  (cytoplasm)

5. 2-oxoglutarate dehydrogenase, EC 1.2.4.2
   2-Oxoglutarate + proton + Thiamine diphosphate -> 3-Carboxy-1-hydroxypropyl-ThPP + Carbon dioxide  (cytoplasm)
   Genes: ERR2221115.contigs.RAST.CDS.1592

6. 3-Carboxy-1-hydroxypropyl-ThPP:lipoamide, EC 1.2.4.2
   3-Carboxy-1-hydroxypropyl-ThPP + lipoamide <-> S-Succinyldihydrolipoamide + Thiamine diphosphate  (cytoplasm)
   Genes: ERR2221115.contigs.RAST.CDS.1592

7. Isocitrate lyase, EC 4.1.3.1
   Isocitrate -> glyoxylate + Succinate  (cytoplasm)
   Genes: ERR2221115.contigs.RAST.CDS.912

8. succinate dehydrogenase, EC 1.3.5.2
   Flavin adenine dinucleotide oxidized + Succinate <-> Flavin adenine dinucleotide reduced + Fumarate  (cytoplasm)
   Genes: ERR2221115.contigs.RAST.CDS.1596 or ERR2221115.contigs.RAST.CDS.1595 or ((ERR2221115.contigs.RAST.CDS.1594 or ERR2221115.contigs.RAST.CDS.184) and unknown gene and (ERR2221115.contigs.RAST.CDS.185 or ERR2221115.contigs.RAST.CDS.1593)) or ERR2221115.contigs.RAST.CDS.187 or ERR2221115.contigs.RAST.CDS.287 or ERR2221115.contigs.RAST.CDS.186

9. fumarate reductase, EC 1.3.99.1
   Fumarate + Menaquinol 8 -> Menaquinone 8 + Succinate  (cytoplasm)
   Genes: ERR2221115.contigs.RAST.CDS.184 or ERR2221115.contigs.RAST.CDS.1594 or (ERR2221115.contigs.RAST.CDS.1596 and unknown gene and ERR2221115.contigs.RAST.CDS.287 and ERR2221115.contigs.RAST.CDS.186 and ERR2221115.contigs.RAST.CDS.1595 and ERR2221115.contigs.RAST.CDS.187) or ((ERR2221115.contigs.RAST.CDS.1593 or ERR2221115.contigs.RAST.CDS.185) and (ERR2221115.contigs.RAST.CDS.1594 or ERR2221115.contigs.RAST.CDS.184))

10. Malate dehydrogenase (menaquinone 8 as acceptor), EC 1.1.5.4
   L-malate + Menaquinone 8 -> Menaquinol 8 + Oxaloacetate  (cytoplasm)
   Genes: ERR2221115.contigs.RAST.CDS.5015 or ERR2221115.contigs.RAST.CDS.281

11. Malate Dehydrogenase, EC 1.1.1.299, 1.1.1.37
   L-malate + Nicotinamide adenine dinucleotide <-> proton + Nicotinamide adenine dinucleotide - reduced + Oxaloacetate  (cytoplasm)
   Genes: ERR2221115.contigs.RAST.CDS.1364 or ERR2221115.contigs.RAST.CDS.1765

12. Oxaloacetate synthase, reversible, EC 2.3.3.1, 2.3.3.3, 4.1.3.7
   Citrate + Coenzyme A + proton <-> Acetyl-CoA + Water + Oxaloacetate  (cytoplasm)
   Genes: ERR2221115.contigs.RAST.CDS.1597 or ERR2221115.contigs.RAST.CDS.362

13. phosphoenolpyruvate carboxykinase, EC 4.1.1.49
   ATP + Oxaloacetate -> ADP + Carbon dioxide + Phosphoenolpyruvate  (cytoplasm)
   Genes: ERR2221115.contigs.RAST.CDS.5386 or ERR2221115.contigs.RAST.CDS.983

14. succinate dehydrogenase (irreversible), EC 1.3.5.2
   Ubiquinone-8 + Succinate -> Fumarate + Ubiquinol-8  (cytoplasm)
   Genes: ERR2221115.contigs.RAST.CDS.1594 or ERR2221115.contigs.RAST.CDS.184 or (unknown gene and ERR2221115.contigs.RAST.CDS.1596 and ERR2221115.contigs.RAST.CDS.287 and ERR2221115.contigs.RAST.CDS.1595 and ERR2221115.contigs.RAST.CDS.186 and ERR2221115.contigs.RAST.CDS.187) or ((ERR2221115.contigs.RAST.CDS.1594 or ERR2221115.contigs.RAST.CDS.184) and (ERR2221115.contigs.RAST.CDS.1593 or ERR2221115.contigs.RAST.CDS.185))

15. fumarate reductase, EC 1.3.99.1
   2-Demethylmenaquinol 8 + Fumarate -> 2-Demethylmenaquinone 8 + Succinate  (cytoplasm)
   Genes: ERR2221115.contigs.RAST.CDS.184 or ERR2221115.contigs.RAST.CDS.1594 or (ERR2221115.contigs.RAST.CDS.187 and ERR2221115.contigs.RAST.CDS.186 and ERR2221115.contigs.RAST.CDS.1595 and unknown gene and ERR2221115.contigs.RAST.CDS.287 and ERR2221115.contigs.RAST.CDS.1596) or ((ERR2221115.contigs.RAST.CDS.1594 or ERR2221115.contigs.RAST.CDS.184) and (ERR2221115.contigs.RAST.CDS.185 or ERR2221115.contigs.RAST.CDS.1593))

16. succinyl-CoA synthetase (ADP-forming), EC 6.2.1.5
   ATP + Coenzyme A + Succinate <-> ADP + hydrogenphosphate + Succinyl-CoA  (cytoplasm)
   Genes: ERR2221115.contigs.RAST.CDS.1590 and ERR2221115.contigs.RAST.CDS.1589

17. succinyl-CoA:enzyme N6-(dihydrolipoyl)lysine S-succinyltransferase, irreversible
   dihydrolipoamide + Succinyl-CoA -> S-Succinyldihydrolipoamide + Coenzyme A  (cytoplasm)
   Genes: ERR2221115.contigs.RAST.CDS.1591

18. fumarate reductase, EC 1.3.99.1
   Fumarate + Ubiquinol-8 -> Ubiquinone-8 + Succinate  (cytoplasm)

19. Fumarase, EC 4.2.1.2
   Fumarate + Water <-> L-malate  (cytoplasm)
   Genes: ERR2221115.contigs.RAST.CDS.3397 or ERR2221115.contigs.RAST.CDS.290 or ERR2221115.contigs.RAST.CDS.3396

20. (S)-Malate:FAD oxidoreductase, irreversible
   Flavin adenine dinucleotide oxidized + L-malate -> Flavin adenine dinucleotide reduced + Oxaloacetate  (cytoplasm)
   Genes: ERR2221115.contigs.RAST.CDS.5015 or ERR2221115.contigs.RAST.CDS.281

21. Malate dehydrogenase (ubiquinone 8 as acceptor), EC 1.1.5.4
   L-malate + Ubiquinone-8 -> Oxaloacetate + Ubiquinol-8  (cytoplasm)
   Genes: ERR2221115.contigs.RAST.CDS.281 or ERR2221115.contigs.RAST.CDS.5015

22. malic enzyme (NAD), EC 1.1.1.38
   L-malate + Nicotinamide adenine dinucleotide -> Carbon dioxide + Nicotinamide adenine dinucleotide - reduced + Pyruvate  (cytoplasm)
   Genes: ERR2221115.contigs.RAST.CDS.4240

23. Citrate Lyase, EC 4.1.3.6
   Citrate -> Acetate + Oxaloacetate  (cytoplasm)

24. succinate dehyrdogenase, EC 1.3.99.1
   Flavin adenine dinucleotide reduced + Ubiquinone-8 <-> Flavin adenine dinucleotide oxidized + Ubiquinol-8  (cytoplasm)
   Genes: ((ERR2221115.contigs.RAST.CDS.185 or ERR2221115.contigs.RAST.CDS.1593) and (ERR2221115.contigs.RAST.CDS.184 or ERR2221115.contigs.RAST.CDS.1594)) or ERR2221115.contigs.RAST.CDS.1596 or ERR2221115.contigs.RAST.CDS.1595